Target: Ovgp1
Organism: Mus musculus (translated from human by orthology)
Evidence: text mining, prediction, high-throughput screens or automatic expansion of pathway diagrams; not curated as such by hand
Identifier: Q62010
Protein name: Oviduct-specific glycoprotein

Text-mined or predicted regulation:
1. Transcription factors without a cited paper, each regulates transcription of Ovgp1: Cebpa, Ctcf, Egr1, Foxa1, Tfap2c [PAZAR, DoRothEA confidence D]; Esr1 [HOCOMOCO, PAZAR, DoRothEA confidence C]; Pgr [RegNetwork, TRED, DoRothEA confidence D]